Pathway: Nonribosomal peptide structures - Limosilactobacillus reuteri SD2112
KEGG pathway lru01054
Organism: Limosilactobacillus reuteri SD2112 (Prokaryotes > Bacteria > Bacilli > Limosilactobacillus)
The steps and any description are KEGG's general ones. This genome's genes are matched to them by orthology.
Class: Metabolism > Metabolism of terpenoids and polyketides

[Genes]
* HMPREF0538_20438: hypothetical protein [K01779; EC 5.1.1.13]
* HMPREF0538_21486: aspartate racemase [K01779; EC 5.1.1.13]

[Compounds on the reference map, across all species]
L-Serine; Viomycin; Bleomycin B2; Microcystin LR; Gramicidin S; Pristinamycin IA; Mycosubtilin; Tyrocidine; Fengycin; Surfactin; Lichenysin D; Iturin A; Bacillomycin D; Syringomycin; Bacitracin A; Aminomalonyl-[acp]; Colibactin
